Pathway: Homologous recombination - Georgenia wutianyii
KEGG pathway gez03440
Organism: Georgenia wutianyii (Prokaryotes > Bacteria > Actinomycetota > Georgenia)
The steps and any description are KEGG's general ones. This genome's genes are matched to them by orthology.
Only part of this genome's gene assignments is listed here.
Class: Genetic Information Processing > Replication and repair

[Genes]
FE251_05075: polyribonucleotide nucleotidyltransferase [K00962; EC 2.7.7.8]
ruvC (FE251_08310): crossover junction endodeoxyribonuclease RuvC [K01159; EC 3.1.21.10]
dnaB (FE251_15215): replicative DNA helicase [K02314; EC 5.6.2.3]
FE251_05810: DNA primase [K02316; EC 2.7.7.101]
polA (FE251_08065): DNA polymerase I [K02335; EC 2.7.7.7]
dnaE (FE251_05405): DNA polymerase III subunit alpha [K02337; EC 2.7.7.7]
FE251_00010: DNA polymerase III subunit beta [K02338; EC 2.7.7.7]
holA (FE251_05495): DNA polymerase III subunit delta [K02340; EC 2.7.7.7]
FE251_01085: DNA polymerase III subunit delta' [K02341; EC 2.7.7.7]
FE251_08865: DEDD exonuclease domain-containing protein [K02342; EC 2.7.7.7]
FE251_09570: hypothetical protein [K02342; EC 2.7.7.7]
FE251_12910: DNA polymerase III subunit epsilon [K02342; EC 2.7.7.7]
FE251_00860: DNA polymerase III subunit gamma and tau [K02343; EC 2.7.7.7]
FE251_03855: single-stranded DNA-binding protein [K03111]
FE251_07335: single-stranded DNA-binding protein [K03111]
FE251_15235: single-stranded DNA-binding protein [K03111]
FE251_03345: SMC family ATPase [K03546]
sbcD (FE251_03350): exonuclease subunit SbcD [K03547]
ruvA (FE251_08305): Holliday junction branch migration protein RuvA [K03550]
ruvB (FE251_08300): Holliday junction branch migration DNA helicase RuvB [K03551; EC 5.6.2.4]
recA (FE251_05165): recombinase RecA [K03553]
FE251_05170: regulatory protein RecX [K03565]
recD (FE251_06360): exodeoxyribonuclease V subunit alpha [K03581; EC 3.1.11.5]
FE251_06355: exodeoxyribonuclease V [K03582; EC 3.1.11.5]
recC (FE251_06350): exodeoxyribonuclease V subunit gamma [K03583; EC 3.1.11.5]
recO (FE251_05685): DNA repair protein RecO [K03584]
recF (FE251_00020): DNA replication/repair protein RecF [K03629]
recN (FE251_10545): DNA repair protein RecN [K03631]
FE251_05440: RecQ family ATP-dependent DNA helicase [K03654; EC 5.6.2.4]
recQ (FE251_11980): DNA helicase RecQ [K03654; EC 5.6.2.4]
FE251_10980: ATP-dependent DNA helicase RecG [K03655; EC 5.6.2.4]
FE251_04030: ATP-dependent DNA helicase UvrD2 [K03657; EC 5.6.2.4]
FE251_12370: ATP-dependent helicase [K03657; EC 5.6.2.4]
pcrA (FE251_12740): DNA helicase PcrA [K03657; EC 5.6.2.4]
FE251_07220: primosomal protein N' [K04066; EC 5.6.2.4]
recR (FE251_00865): recombination protein RecR [K06187]
